Organism: Kosakonia sacchari SP1, genome GCF_000300455.3 (Gammaproteobacteria); 11 of 16 orthologous groups of one pathway present.

- RsmA, 16S rRNA A1518 and A1519 N6-dimethyltransferase RsmA/KsgA/DIM1 (COG0030; EC 2.1.1.182): C813_RS42270 (WP_017457893.1, 273 aa)
  adenosine(1518)/adenosine(1519) in 16S rRNA + 4 S-adenosyl-L-methionine = N(6)-dimethyladenosine(1518)/N(6)-dimethyladenosine(1519) in 16S rRNA + 4 S-adenosyl-L-homocysteine + 4 H(+)
- RsmB, 16S rRNA C967 or C1407 C5-methylase, RsmB/RsmF family (COG0144; EC 2.1.1.176): C813_RS25110 (WP_017460078.1, 429 aa), C813_RS32440 (WP_017456959.1, 493 aa)
  cytidine(967) in 16S rRNA + S-adenosyl-L-methionine = 5-methylcytidine(967) in 16S rRNA + S-adenosyl-L-homocysteine + H(+)
- RsmC, 16S rRNA G1207 or 23S rRNA G1835 methylase RsmC/RlmG (COG2813; EC 2.1.1.172;EC 2.1.1.174): C813_RS25945 (WP_017457414.1, 376 aa), C813_RS42595 (WP_017457831.1, 342 aa)
  guanosine(1207) in 16S rRNA + S-adenosyl-L-methionine = N(2)-methylguanosine(1207) in 16S rRNA + S-adenosyl-L-homocysteine + H(+); guanosine(1835) in 23S rRNA + S-adenosyl-L-methionine = N(2)-methylguanosine(1835) in 23S rRNA + S-adenosyl-L-homocysteine + H(+)
- RsmD, 16S rRNA G966 N2-methylase RsmD (COG0742; EC 2.1.1.171): C813_RS24335 (WP_025263812.1, 200 aa)
  guanosine(966) in 16S rRNA + S-adenosyl-L-methionine = N(2)-methylguanosine(966) in 16S rRNA + S-adenosyl-L-homocysteine + H(+)
- RsmG, 16S rRNA G527 N7-methylase RsmG (COG0357; EC 2.1.1.170): C813_RS45980 (WP_017458041.1, 207 aa)
  guanosine(527) in 16S rRNA + S-adenosyl-L-methionine = N(7)-methylguanosine(527) in 16S rRNA + S-adenosyl-L-homocysteine
- RmsH, 16S rRNA C1402 N4-methylase RsmH (COG0275; EC 2.1.1.199): C813_RS42135 (WP_025263734.1, 313 aa)
  cytidine(1402) in 16S rRNA + S-adenosyl-L-methionine = N(4)-methylcytidine(1402) in 16S rRNA + S-adenosyl-L-homocysteine + H(+)
- RsmI, 16S rRNA C1402 (ribose-2'-O) methylase RsmI (COG0313; EC 2.1.1.198): C813_RS25755 (WP_017457376.1, 286 aa)
  cytidine(1402) in 16S rRNA + S-adenosyl-L-methionine = 2'-O-methylcytidine(1402) in 16S rRNA + S-adenosyl-L-homocysteine + H(+)
- RimM, 16S rRNA maturation factor RimM (COG0806): C813_RS28720 (WP_017459924.1, 182 aa)
- RsuA, 16S rRNA U516 or 23S rRNA U2605 pseudouridylate synthase RsuA (COG1187; EC 5.4.99.19): C813_RS30600 (WP_017458547.1, 235 aa), C813_RS33675 (WP_017457185.1, 296 aa), C813_RS36430 (WP_025263644.1, 215 aa), C813_RS44635 (WP_017459410.1, 287 aa)
  uridine(516) in 16S rRNA = pseudouridine(516) in 16S rRNA
- YbeY, 16S rRNA maturation RNase YbeY (COG0319): C813_RS39310 (WP_017455902.1, 155 aa)
- RlmE, 16S rRNA U1369 methylase RlmE/FtsJ (COG0293): C813_RS25580 (WP_017457343.1, 208 aa)
Not found in this genome: RsmE (COG1385), IMP4 (COG2136), Nop10 (COG2260), Tsr3 (COG2042), GAR1 (COG3277)

Pathway or system: 16S rRNA modification.
